A KEGG organism pathway
Organism: Bordetella hinzii (Prokaryotes > Bacteria > Betaproteobacteria > Bordetella)
The steps and any description are KEGG's general ones. This genome's genes are matched to them by orthology.

Reactions:
- L-Tyrosine <=> 3-(4-Hydroxyphenyl)pyruvate. L-Tyrosine + 2-Oxoglutarate <=> 3-(4-Hydroxyphenyl)pyruvate + L-Glutamate (R00734, EC 2.6.1.1, 2.6.1.57, 2.6.1.9). Catalysed by aspartate aminotransferase: ACR54_00410; histidinol-phosphate aminotransferase: hisC2_1 (ACR54_03085), hisC (ACR54_03437), hisC2_2 (ACR54_04493); aromatic-amino-acid transaminase: tyrB (ACR54_01937).
- Prephenate => 3-(4-Hydroxyphenyl)pyruvate. Prephenate + NAD+ <=> 3-(4-Hydroxyphenyl)pyruvate + CO2 + NADH + H+ (R01728, EC 1.3.1.12). Catalysed by prephenate dehydrogenase: ACR54_03084.

Compounds on the reference map, across all species:
L-Tyrosine; L-Proline; Prephenate; 3-(4-Hydroxyphenyl)pyruvate; Coumermycin A1; Novobiocin; Clorobiocin; 3-Dimethylallyl-4-hydroxyphenylpyruvate; 3-Dimethylallyl-4-hydroxymandelic acid; 3-Dimethylallyl-4-hydroxybenzoate; 3-Dimethylallyl-4-hydroxybenzaldehyde; 3-Dimethylallyl-beta-hydroxy-L-tyrosyl-[pcp]; L-Tyrosyl-[pcp]; beta-Hydroxy-L-tyrosyl-[pcp]; beta-Keto-L-tyrosyl-[pcp]; 2-Hydroxy-beta-keto-L-tyrosyl-[pcp]; 3-Amino-4,7-dihydroxycoumarin; 3-Amino-4,7-dihydroxy-8-chlorocoumarin; L-Prolyl-[pcp]; Chlorobiocic acid; Novclobiocin 105; Novclobiocin 104; Novobiocic acid; Demethyldecarbamoylnovobiocin; Decarbamoylnovobiocin; 3-Methylpyrrole-2,4-dicarboxylic acid; Coumermic acid; Coumermycin D; dTDP-5-dimethyl-L-lyxose; Pyrrole-2-carbonyl-[pcp]; 8-Demethylnovobiocic acid; 5-[[(4,7-Dihydroxy-2-oxo-2H-1-benzopyran-3-yl)amino]carbonyl]-4-methyl-1H-pyrrole-3-carboxylate

Name of this pathway: Novobiocin biosynthesis - Bordetella hinzii
KEGG pathway bhz00401
Class: Metabolism > Biosynthesis of other secondary metabolites

Related pathways:
- Arginine and proline metabolism; Phenylalanine, tyrosine and tryptophan biosynthesis; Polyketide sugar unit biosynthesis
